A KEGG organism pathway
Organism: Limnospira fusiformis (Prokaryotes > Bacteria > Cyanobacteriota > Limnospira)
The steps and any description are KEGG's general ones. This genome's genes are matched to them by orthology.

Reactions:
  L-Selenocysteine => L-Alanine + Hydrogen selenide. L-Selenocysteine + Reduced acceptor <=> Hydrogen selenide + L-Alanine + Acceptor (R03599, EC 4.4.1.16). Catalysed by cysteine desulfurase / selenocysteine lyase: HFV01_13435, sufS (HFV01_18855).
  Selenate => Adenylyl selenate. ATP + Selenate <=> Diphosphate + Adenylyl selenate (R04929, EC 2.7.7.4). Catalysed by sulfate adenylyltransferase: sat (HFV01_30575).
  Selenohomocysteine => L-Selenomethionine. Selenohomocysteine + 5-Methyltetrahydropteroyltri-L-glutamate <=> L-Selenomethionine + Tetrahydropteroyltri-L-glutamate (R09365, EC 2.1.1.13, 2.1.1.14). Catalysed by 5-methyltetrahydrofolate--homocysteine methyltransferase: metH (HFV01_03110); 5-methyltetrahydropteroyltriglutamate--homocysteine methyltransferase: metE (HFV01_00335).
  L-Selenomethionine => Selenomethionyl-tRNA(Met). ATP + L-Selenomethionine + tRNA(Met) <=> AMP + Diphosphate + Selenomethionyl-tRNA(Met) (R04773, EC 6.1.1.10). Catalysed by methionyl-tRNA synthetase: HFV01_10475.
  Selenite => Hydrogen selenide. Hydrogen selenide + 3 NADP+ + 3 H2O <=> Selenite + 3 NADPH + 5 H+ (R03596, EC 1.8.1.9). Catalysed by thioredoxin reductase (NADPH): trxB (HFV01_06515).
  Methylselenic acid => Methaneselenol. 2 NADPH + 2 H+ + Methylselenic acid <=> 2 NADP+ + 2 H2O + Methaneselenol (R09372, EC 1.8.1.9). Catalysed by thioredoxin reductase (NADPH): trxB.

The pathway described above: Selenocompound metabolism - Limnospira fusiformis
KEGG pathway lfs00450
Class: Metabolism > Metabolism of other amino acids
